A KEGG organism pathway
Organism: Paracoccus ferrooxidans (Prokaryotes > Bacteria > Alphaproteobacteria > Paracoccus)
Projected from a reference pathway through KEGG orthologs, so not all of it need apply to this organism.

[Reactions]
L-Aspartate => 4-Phospho-L-aspartate. ATP + L-Aspartate <=> ADP + 4-Phospho-L-aspartate (R00480, EC 2.7.2.4). Catalysed by aspartate kinase: E3U26_11595.
Sulfate => Adenylyl sulfate. ATP + Sulfate <=> Diphosphate + Adenylyl sulfate (R00529, EC 2.7.7.4). Catalysed by bifunctional enzyme CysN/CysC: cysN (E3U26_22930); sulfate adenylyltransferase subunit 2: cysD (E3U26_22925).
Pyruvate + L-Aspartate 4-semialdehyde => (2S,4S)-4-Hydroxy-2,3,4,5-tetrahydrodipicolinate. L-Aspartate 4-semialdehyde + Pyruvate <=> (2S,4S)-4-Hydroxy-2,3,4,5-tetrahydrodipicolinate + H2O (R10147, EC 4.3.3.7). Catalysed by 4-hydroxy-tetrahydrodipicolinate synthase: E3U26_05500, E3U26_14035, E3U26_15560, E3U26_16110, E3U26_16280.
(2S,4S)-4-Hydroxy-2,3,4,5-tetrahydrodipicolinate => 2,3,4,5-Tetrahydrodipicolinate. 2,3,4,5-Tetrahydrodipicolinate + NAD+ + H2O <=> (2S,4S)-4-Hydroxy-2,3,4,5-tetrahydrodipicolinate + NADH + H+ (R04198, EC 1.17.1.8). Catalysed by 4-hydroxy-tetrahydrodipicolinate reductase: E3U26_08460.
(2S,4S)-4-Hydroxy-2,3,4,5-tetrahydrodipicolinate => 2,3,4,5-Tetrahydrodipicolinate. 2,3,4,5-Tetrahydrodipicolinate + NADP+ + H2O <=> (2S,4S)-4-Hydroxy-2,3,4,5-tetrahydrodipicolinate + NADPH + H+ (R04199, EC 1.17.1.8). Catalysed by 4-hydroxy-tetrahydrodipicolinate reductase: E3U26_08460.
(S)-4-Hydroxymandelate => 4-Hydroxyphenylglyoxylate. (S)-4-Hydroxymandelate + Oxygen <=> 4-Hydroxyphenylglyoxylate + Hydrogen peroxide (R06633, EC 1.1.3.46). Catalysed by 4-hydroxymandelate oxidase: E3U26_19250.

[Other genes on the map]
E3U26_08580: aspartate-semialdehyde dehydrogenase [K00133; EC 1.2.1.11]

Name of this pathway: Monobactam biosynthesis - Paracoccus ferrooxidans
KEGG pathway pfeo00261
Class: Metabolism > Biosynthesis of other secondary metabolites
